Transport in Aquitalea pelogenes CCM 7557
Subsystem of EMBL GEMs Aquitalea pelogenes CCM 7557, a genome-scale metabolic model of Aquitalea pelogenes CCM 7557. It holds 74 reactions and 76 genes.
The model file names no subsystems; reactions are grouped by the subsystem or pathway that their identifiers have in BiGG, VMH, KEGG or MetaCyc, so a group may be only a fragment of its pathway.

1. 2 Phosphoglycolate transport inout via proton symport (2PGLYCt6)
   H+ [extracellular space] + 2-Phosphoglycolate [extracellular space] ⇌ 2-Phosphoglycolate [cytosol] + H+ [cytosol]

2. 6 Phospho D gluconate transport inout via proton symport (6PGCt6)
   H+ [extracellular space] + 6-Phospho-D-gluconate [extracellular space] ⇌ 6-Phospho-D-gluconate [cytosol] + H+ [cytosol]

3. 4 aminobenzoate extracellular to cytosol (ABZtex)
   4-Aminobenzoate [extracellular space] ⇌ 4-Aminobenzoate [cytosol]

4. N-Acetyl-D-glucosamine transport via PEP:Pyr PTS (ACGApts)
   Phosphoenolpyruvate [cytosol] + N-Acetyl-D-glucosamine [extracellular space] → N-Acetyl-D-glucosamine 6-phosphate [cytosol] + Pyruvate [cytosol]
   Genes: WP_045847765.1 and WP_045847766.1 and WP_082696134.1

5. Acetoin transport via ABC system (ACTNabc)
   ATP [cytosol] + H2O [cytosol] + R Acetoin [extracellular space] → ADP [cytosol] + H+ [cytosol] + Phosphate [cytosol] + R Acetoin [cytosol]

6. Adenosine transport in via proton symport (ADNt2)
   Adenosine [extracellular space] + H+ [extracellular space] → Adenosine [cytosol] + H+ [cytosol]
   Genes: WP_062787714.1

7. L-arabinose transport via proton symport (ARBt2r)
   L-Arabinose [extracellular space] + H+ [extracellular space] ⇌ L-Arabinose [cytosol] + H+ [cytosol]
   Genes: WP_062791206.1 or WP_082695930.1

8. L aspartate reversible transport via proton symport (ASPt2r)
   L-Aspartate [extracellular space] + H+ [extracellular space] ⇌ L-Aspartate [cytosol] + H+ [cytosol]
   Genes: WP_062789514.1

9. Cadmium transport out via ABC system (CD2abc1), EC 3.6.3.46
   ATP [cytosol] + Cadmium [cytosol] + H2O [cytosol] → ADP [cytosol] + H+ [cytosol] + Phosphate [cytosol] + Cadmium [extracellular space]
   Genes: WP_082696219.1

10. Cobalt (Co+2) transport via diffusion (extracellular to cytoplasm) (COBALTt5)
   Co2+ [cytosol] ⇌ Co2+ [extracellular space]
   Genes: WP_062786157.1

11. Chromate transport out via proton antiport (CRO4t3)
   H+ [extracellular space] + Chromate [cytosol] → H+ [cytosol] + Chromate [extracellular space]
   Genes: WP_062789709.1

12. Cytosine transport in via proton symport (CSNt2)
   Cytosine [extracellular space] + H+ [extracellular space] → Cytosine [cytosol] + H+ [cytosol]
   Genes: WP_062787714.1

13. Diacetyl transport out via proton antiport (DACTt3)
   H+ [extracellular space] + Diacetyl [cytosol] → H+ [cytosol] + Diacetyl [extracellular space]

14. Ethanolamine transport inout via proton symport (ETHAt6)
   Ethanolamine [extracellular space] + H+ [extracellular space] → Ethanolamine [cytosol] + H+ [cytosol]
   Genes: WP_045848372.1

15. Iron (II) transport via ABC system (FE2abc)
   ATP [cytosol] + H2O [cytosol] + Fe2+ [extracellular space] → ADP [cytosol] + Fe2+ [cytosol] + H+ [cytosol] + Phosphate [cytosol]
   Genes: WP_062787669.1 or WP_062788843.1

16. Ferric iron uptake, plasma membrane (FE3t)
   Fe3+ [extracellular space] → Fe3+ [cytosol]
   Genes: WP_049774732.1 and WP_062789144.1 and WP_082696049.1

17. Folate transport via proton simport (FOLt)
   H+ [extracellular space] + Folate [extracellular space] ⇌ H+ [cytosol] + Folate [cytosol]

18. D-fructose transport via PEP:Pyr PTS (FRUpts)
   Phosphoenolpyruvate [cytosol] + D-Fructose [extracellular space] → D-Fructose 1-phosphate [cytosol] + Pyruvate [cytosol]
   Genes: WP_045845545.1 or (WP_045845545.1 and WP_045847765.1 and WP_045847766.1)

19. Galactitol transport via PEP:Pyr PTS (GALTpts)
   Phosphoenolpyruvate [cytosol] + Galactitol [extracellular space] → Galactitol 1-phosphate [cytosol] + Pyruvate [cytosol]

20. D-galacturonate transport via proton symport, reversible (GALURt2r)
   D-Galacturonate [extracellular space] + H+ [extracellular space] ⇌ D-Galacturonate [cytosol] + H+ [cytosol]
   Genes: WP_062789026.1

21. D-glucuronate transport via proton symport, reversible (GLCURt2r)
   D-Glucuronate [extracellular space] + H+ [extracellular space] ⇌ D-Glucuronate [cytosol] + H+ [cytosol]
   Genes: WP_062789026.1

22. L-glutamine transport via ABC system (GLNabc), EC 3.6.3.21
   ATP [cytosol] + H2O [cytosol] + L-Glutamine [extracellular space] → ADP [cytosol] + L-Glutamine [cytosol] + H+ [cytosol] + Phosphate [cytosol]
   Genes: WP_062787931.1 and WP_062788808.1 and WP_082695964.1

23. L-glutamate transport via ABC system (GLUabc), EC 3.6.3.21
   ATP [cytosol] + H2O [cytosol] + L-Glutamate [extracellular space] → ADP [cytosol] + L-Glutamate [cytosol] + H+ [cytosol] + Phosphate [cytosol]
   Genes: WP_062790342.1 and WP_062790385.1

24. L glutamate transport via proton symport  reversible (GLUt2r)
   L-Glutamate [extracellular space] + H+ [extracellular space] ⇌ L-Glutamate [cytosol] + H+ [cytosol]
   Genes: WP_062789514.1

25. Glucan transport via ATP transporter (GLUCAN2abc)
   ATP [cytosol] + H2O [cytosol] + Beta-1,3/1,4-glucan (Barley, n=6, Glc beta1->3,4 Glc) [extracellular space] → ADP [cytosol] + H+ [cytosol] + Phosphate [cytosol] + Beta-1,3/1,4-glucan (Barley, n=6, Glc beta1->3,4 Glc) [cytosol]

26. Glucan transport via ATP transporter (GLUCANabc)
   ATP [cytosol] + H2O [cytosol] + Beta-1,3/1,4-glucan (Barley, n=4, Glc beta1->3,4 Glc) [extracellular space] → ADP [cytosol] + H+ [cytosol] + Phosphate [cytosol] + Beta-1,3/1,4-glucan (Barley, n=4, Glc beta1->3,4 Glc) [cytosol]

27. Na+/glutamate symport (GLUt4)
   L-Glutamate [extracellular space] + Sodium [extracellular space] → L-Glutamate [cytosol] + Sodium [cytosol]
   Genes: WP_062789514.1

28. Glycine betaine transport via ABC system (GLYBabc)
   ATP [cytosol] + H2O [cytosol] + Glycine betaine [extracellular space] → ADP [cytosol] + Glycine betaine [cytosol] + H+ [cytosol] + Phosphate [cytosol]
   Genes: WP_045847929.1 and WP_062790932.1 and WP_082696203.1

29. Glycine betaine transport via proton symport, reversible (GLYBt2r)
   Glycine betaine [extracellular space] + H+ [extracellular space] ⇌ Glycine betaine [cytosol] + H+ [cytosol]
   Genes: WP_082695935.1

30. Glycerol transport via uniport (facilitated diffusion) (GLYCt1)
   Glycerol [extracellular space] → Glycerol [cytosol]
   Genes: WP_045845980.1

31. Hexadecanoate transport via proton symport (HDCAt2)
   H+ [extracellular space] + Hexadecanoate (n-C16:0) [extracellular space] → H+ [cytosol] + Hexadecanoate (n-C16:0) [cytosol]
   Genes: WP_045848056.1

32. Hexadecanoate transport via proton symport (HDCAt2pp)
   H+ [periplasm] + Hexadecanoate (n-C16:0) [periplasm] → H+ [cytosol] + Hexadecanoate (n-C16:0) [cytosol]
   Genes: WP_045848056.1 or WP_062789940.1

33. L-histidine transport via ABC system (HISabc), EC 3.6.3.21
   ATP [cytosol] + H2O [cytosol] + L-Histidine [extracellular space] → ADP [cytosol] + H+ [cytosol] + L-Histidine [cytosol] + Phosphate [cytosol]
   Genes: WP_045847790.1 and WP_045847791.1 and WP_045847792.1 and WP_062787219.1

34. Ydroxyphenylacetate transport in via proton symporter (HPACt2r)
   H+ [extracellular space] + 4-Hydroxyphenylacetate [extracellular space] ⇌ H+ [cytosol] + 4-Hydroxyphenylacetate [cytosol]
   Genes: WP_082696080.1

35. Inosine transport in via proton symport (INSt2)
   H+ [extracellular space] + Inosine [extracellular space] → H+ [cytosol] + Inosine [cytosol]
   Genes: WP_062787714.1

36. Inositol transport in via proton symport (INSTt2)
   H+ [extracellular space] + Myo-Inositol [extracellular space] ⇌ H+ [cytosol] + Myo-Inositol [cytosol]
   Genes: WP_082695930.1

37. Potassium transport via uniport (facilitated diffusion) (Kt1)
   Potassium [extracellular space] → Potassium [cytosol]
   Genes: WP_045845701.1

38. L LACt3 (L_LACt3)
   L-Lactate [cytosol] + H+ [extracellular space] → H+ [cytosol] + L-Lactate [extracellular space]
   Genes: WP_082086386.1

39. Laminoribiose transport via ABC-transporter (LMN2abc)
   ATP [cytosol] + H2O [cytosol] + Laminaribiose [extracellular space] → ADP [cytosol] + H+ [cytosol] + Phosphate [cytosol] + Laminaribiose [cytosol]

40. L lysine transport out via proton antiport reversible (LYSt3r)
   L-Lysine [cytosol] + H+ [extracellular space] → H+ [cytosol] + L-Lysine [extracellular space]
   Genes: WP_062789756.1

41. Malate transport via diffusion (periplasm to cytosol) (MALtpp)
   H+ [periplasm] + L-Malate [periplasm] ⇌ H+ [cytosol] + L-Malate [cytosol]

42. MAN6P transport inout via proton symport (MAN6Pt6)
   H+ [extracellular space] + D-Mannose 6-phosphate [extracellular space] ⇌ H+ [cytosol] + D-Mannose 6-phosphate [cytosol]

43. L-methionine transport via ABC system (METabc)
   ATP [cytosol] + H2O [cytosol] + L-Methionine [extracellular space] → ADP [cytosol] + H+ [cytosol] + L-Methionine [cytosol] + Phosphate [cytosol]
   Genes: WP_045844949.1 and WP_045844950.1 and WP_062788810.1

44. Magnesium transport in/out via permease (no H+) (MGt5)
   Magnesium [extracellular space] → Magnesium [cytosol]
   Genes: WP_062786157.1 or WP_062787639.1

45. Manganese transport in via proton symport (MNt2)
   H+ [extracellular space] + Mn2+ [extracellular space] → H+ [cytosol] + Mn2+ [cytosol]
   Genes: WP_045845185.1 or WP_062790065.1

46. Nickel transport via ABC system (NIabc), EC 3.6.3.24
   ATP [cytosol] + H2O [cytosol] + Nickel [extracellular space] → ADP [cytosol] + H+ [cytosol] + Nickel [cytosol] + Phosphate [cytosol]
   Genes: WP_062787162.1

47. O-antigen unit (O5) translocase (OAO5t3pp)
   H+ [periplasm] + Undecaprenyl diphosphate galactose-rhamnose-mannose-abequose-acetyl [cytosol] → H+ [cytosol] + Undecaprenyl diphosphate galactose-rhamnose-mannose-abequose-acetyl [periplasm]

48. O-antigen unit (O5) translocase (OAO5t3ex)
   Undecaprenyl diphosphate galactose-rhamnose-mannose-abequose-acetyl [periplasm] → Undecaprenyl diphosphate galactose-rhamnose-mannose-abequose-acetyl [extracellular space]

49. Octadecanoate transport via proton symport (OCDCAt2)
   H+ [extracellular space] + Octadecanoate (n-C18:0) [extracellular space] → H+ [cytosol] + Octadecanoate (n-C18:0) [cytosol]
   Genes: WP_045848056.1

50. Octadecanoate transport via proton symport (OCDCAt2pp)
   H+ [periplasm] + Octadecanoate (n-C18:0) [periplasm] → H+ [cytosol] + Octadecanoate (n-C18:0) [cytosol]
   Genes: WP_062790928.1

51. Octadecenoate transport via proton symport (OCDCEAt2pp)
   H+ [periplasm] + Octadecenoate (n-C18:1) [periplasm] → H+ [cytosol] + Octadecenoate (n-C18:1) [cytosol]
   Genes: WP_062790928.1

52. Phosphate transport via ABC system (PIabc), EC 3.6.3.27
   ATP [cytosol] + H2O [cytosol] + Phosphate [extracellular space] → ADP [cytosol] + H+ [cytosol] + 2 Phosphate [cytosol]
   Genes: WP_045847654.1 and WP_045847655.1 and WP_045847657.1 and WP_062786418.1

53. Phosphate transport in/out via three Na+ symporter (PIt7)
   3 Sodium [extracellular space] + Phosphate [extracellular space] → 3 Sodium [cytosol] + Phosphate [cytosol]
   Genes: WP_062787231.1

54. L-proline transport via ABC system (PROabc)
   ATP [cytosol] + H2O [cytosol] + L-Proline [extracellular space] → ADP [cytosol] + H+ [cytosol] + Phosphate [cytosol] + L-Proline [cytosol]
   Genes: WP_045847929.1 and WP_062790932.1 and WP_082696203.1

55. Putrescine transport via ABC system (PTRCabc), EC 3.6.3.31
   ATP [cytosol] + H2O [cytosol] + Putrescine [extracellular space] → ADP [cytosol] + H+ [cytosol] + Phosphate [cytosol] + Putrescine [cytosol]
   Genes: (WP_045845565.1 and WP_045846309.1 and WP_062789550.1 and WP_062789551.1) or (WP_045848656.1 and WP_045848657.1 and WP_062790576.1 and WP_082695992.1)

56. Agmatine/putrescine antiporter (periplasm) (AGMPTRCtpp)
   Putrescine [cytosol] + Agmatine [periplasm] ⇌ Agmatine [cytosol] + Putrescine [periplasm]
   Genes: WP_062787779.1

57. Raffinose transport in via proton symport (RAFFINt2)
   H+ [extracellular space] + Raffinose [extracellular space] → H+ [cytosol] + Raffinose [cytosol]

58. D-ribose transport via ABC system (RIBabc), EC 3.6.3.17
   ATP [cytosol] + H2O [cytosol] + D-Ribose [extracellular space] → ADP [cytosol] + H+ [cytosol] + Phosphate [cytosol] + D-Ribose [cytosol]
   Genes: WP_045846022.1 and WP_045846902.1 and WP_062789204.1 and WP_062789229.1

59. Sulfate transport in via proton symport (SO4t2)
   H+ [extracellular space] + Sulfate [extracellular space] → H+ [cytosol] + Sulfate [cytosol]
   Genes: WP_045847215.1

60. Spermidine transport via ABC system (SPMDabc), EC 3.6.3.31
   ATP [cytosol] + H2O [cytosol] + Spermidine [extracellular space] → ADP [cytosol] + H+ [cytosol] + Phosphate [cytosol] + Spermidine [cytosol]
   Genes: WP_045845565.1 and WP_045846309.1 and WP_062789550.1 and WP_062789551.1

61. Sulfur diffusion (St)
   Sulfur [extracellular space] ⇌ Sulfur [cytosol]
   Genes: none (spontaneous)

62. Sulfate transport via ABC system (SULabc), EC 3.6.3.25
   ATP [cytosol] + H2O [cytosol] + Sulfate [extracellular space] → ADP [cytosol] + H+ [cytosol] + Phosphate [cytosol] + Sulfate [cytosol]
   Genes: WP_062790428.1

63. Tartrate/succinate antiporter (TARTRt7)
   Succinate [cytosol] + L-tartrate [extracellular space] ⇌ L-tartrate [cytosol] + Succinate [extracellular space]
   Genes: WP_082696237.1

64. Taurine transport via ABC system (TAURabc), EC 3.6.3.36
   ATP [cytosol] + H2O [cytosol] + Taurine [extracellular space] → ADP [cytosol] + H+ [cytosol] + Phosphate [cytosol] + Taurine [cytosol]
   Genes: WP_045846441.1 and WP_062787082.1 and WP_082695913.1

65. Thiosulfate transport via ABC system (TSULabc), EC 3.6.3.25
   ATP [cytosol] + H2O [cytosol] + Thiosulfate [extracellular space] → ADP [cytosol] + H+ [cytosol] + Phosphate [cytosol] + Thiosulfate [cytosol]
   Genes: WP_062790428.1

66. Tetradecanoate transport via proton symport (TTDCAt2)
   H+ [extracellular space] + Tetradecanoate (n-C14:0) [extracellular space] → H+ [cytosol] + Tetradecanoate (n-C14:0) [cytosol]
   Genes: WP_045848056.1

67. Uracil transport in via proton symport (URAt2)
   H+ [extracellular space] + Uracil [extracellular space] → H+ [cytosol] + Uracil [cytosol]
   Genes: WP_062788192.1

68. Urate permease (URATEt_1)
   H+ [extracellular space] + Urate [extracellular space] ⇌ H+ [cytosol] + Urate [cytosol]
   Genes: WP_062787523.1

69. Xanthine transport in via proton symport (XANt2)
   H+ [extracellular space] + Xanthine [extracellular space] → H+ [cytosol] + Xanthine [cytosol]
   Genes: WP_062787523.1

70. Zinc transport via ABC system (ZNabc), EC 3.6.3.5
   ATP [cytosol] + H2O [cytosol] + Zinc [extracellular space] → ADP [cytosol] + H+ [cytosol] + Phosphate [cytosol] + Zinc [cytosol]

71. Copper transport via ABC system (Cuabc), EC 3.6.3.4
   ATP [cytosol] + H2O [cytosol] + Cu2+ [extracellular space] → ADP [cytosol] + Cu2+ [cytosol] + H+ [cytosol] + Phosphate [cytosol]

72. Copper export via ATPase (Cut1), EC 3.6.3.4
   ATP [cytosol] + Cu2+ [cytosol] + H2O [cytosol] → ADP [cytosol] + H+ [cytosol] + Phosphate [cytosol] + Cu2+ [extracellular space]
   Genes: WP_045844934.1 or WP_062786280.1 or WP_082696067.1

73. Nitrate transport in via proton symport (NO3t2)
   H+ [extracellular space] + Nitrate [extracellular space] → H+ [cytosol] + Nitrate [cytosol]
   Genes: WP_062788556.1

74. Nitrate transport in via proton symport (NO3t3)
   Nitrate [cytosol] + H+ [extracellular space] → H+ [cytosol] + Nitrate [extracellular space]